Pathway: Polyketide sugar unit biosynthesis - Methylomonas paludis
KEGG pathway mpad00523
Organism: Methylomonas paludis (Prokaryotes > Bacteria > other Gammaproteobacteria > Methylomonas)
The steps and any description are KEGG's general ones. This genome's genes are matched to them by orthology.
Class: Metabolism > Metabolism of terpenoids and polyketides

dTDP-L-Rha biosynthesis, Glc-1P => dTDP-L-Rha (module M00793, complete in this genome)
1. D-Glucose 1-phosphate => dTDP-glucose. dTTP + D-Glucose 1-phosphate <=> Diphosphate + dTDP-glucose (R02328, EC 2.7.7.24). Catalysed by glucose-1-phosphate thymidylyltransferase: rfbA (KEF85_16140).
2. dTDP-glucose => dTDP-4-oxo-6-deoxy-D-glucose. dTDP-glucose <=> dTDP-4-oxo-6-deoxy-D-glucose + H2O (R06513, EC 4.2.1.46). Catalysed by dTDP-glucose 4,6-dehydratase: rfbB (KEF85_16130).
3. dTDP-4-oxo-6-deoxy-D-glucose <=> dTDP-4-dehydro-beta-L-rhamnose (R06514, EC 5.1.3.13). Catalysed by dTDP-4-dehydrorhamnose 3,5-epimerase: rfbC (KEF85_16145).
4. dTDP-4-dehydro-beta-L-rhamnose => dTDP-L-rhamnose. dTDP-L-rhamnose + NADP+ <=> dTDP-4-dehydro-beta-L-rhamnose + NADPH + H+ (R02777, EC 1.1.1.133). Catalysed by dTDP-4-dehydrorhamnose reductase: rfbD (KEF85_16135).

Modules complete in this genome
  dTDP-L-Rha biosynthesis, Glc-1P => dTDP-L-Rha (M00793)
